One subsystem of 2758443.3 (emmamglass/ProbioticsAndWomensHealth), a genome-scale metabolic model of Mixta mediterraneensis: 16 reactions and 23 genes.
The model file names no subsystems; reactions are grouped by the subsystem or pathway that their identifiers have in BiGG, VMH, KEGG or MetaCyc, so a group may be only a fragment of its pathway.
The model names genes by KEGG entries, such as pva:Pvag_3110. These are probably homologs, not this organism's own genes.

1. Acetolactate Synthase, EC 2.2.1.6
   2 Pyruvate + H+ => ALCTT + CO2  (cytosol)
   Genes: pva:Pvag_3110 or pagg:AL522_07520 or rub:GBA63_11955 or pagc:BEE12_06020 or pao:Pat9b_0651

2. 2,3-Dihydroxy-3-Methylbutanoate:Nadp+ Oxidoreductase (Isomerizing), EC 1.1.1.86
   NADPH + H+ + ALCTT <=> NADP + 2,3-Dihydroxy-isovalerate  (cytosol)
   Genes: pagc:BEE12_05990

3. 2,3-Dihydroxy-3-methylbutanoate hydro-lyase, EC 4.2.1.9
   2,3-Dihydroxy-isovalerate => H2O + 3-Methyl-2-oxobutanoate  (cytosol)
   Genes: pao:Pat9b_3837

4. 3-CH3-2-OXOBUTANOATE-OH-CH3-XFER-RXN, EC 2.1.2.11
   H2O + 3-Methyl-2-oxobutanoate + 5-10-Methylenetetrahydrofolate <=> Tetrahydrofolate + 2-Dehydropantoate  (cytosol)
   Genes: pagc:BEE12_10570

5. (R)-Pantoate:NADP+ 2-oxidoreductase, EC 1.1.1.169
   Pantoate + NADP <=> 2-Dehydropantoate + NADPH + H+  (cytosol)
   Genes: ebi:EbC_21390 or sdz:Asd1617_00381 or pagg:AL522_09155

6. ATP:pantothenate 4'-phosphotransferase, EC 2.7.1.33, 2.7.1.34
   Pantetheine + ATP <=> Phosphopantetheine + ADP + H+  (cytosol)
   Genes: pagg:AL522_05395

7. Dephospho-CoA nucleotidohydrolase, EC 3.6.1.9
   Dephospho-CoA + H2O <=> Phosphopantetheine + AMP + 2 H+  (cytosol)
   Genes: plf:PANA5342_0956

8. [Acyl-carrier-protein] 4'-pantetheine-phosphohydrolase, EC 3.1.4.14
   H2O + ACP <=> apo-ACP + 2 H+ + Phosphopantetheine  (cytosol)
   Genes: pam:PANA_0961

9. Pantetheine-Phosphate Adenylyltransferase, EC 2.7.7.3
   ATP + Phosphopantetheine => PPi + Dephospho-CoA  (cytosol)
   Genes: pstw:DSJ_02450

10. Dephospho-Coa Kinase, EC 2.7.1.24
   ATP + Dephospho-CoA => ADP + CoA + H+  (cytosol)
   Genes: apag:EIA51_08545 or kln:LH22_18825

11. CoA:apo-[acyl-carrier-protein] pantetheinephosphotransferase, EC 2.7.8.-, 2.7.8.7
   apo-ACP + CoA <=> Adenosine 3-5-bisphosphate + ACP  (cytosol)
   Genes: ahg:AHOG_18560 or fpp:FPB0191_00020 or enl:A3UG_04310 or ahm:TL08_17625 or pao:Pat9b_2969

12. ATP:pantothenate 4'-phosphotransferase, EC 2.7.1.33
   N-Pantothenoylcysteine + ATP <=> ADP + H+ + (R)-4'-Phosphopantothenoyl-L-cysteine  (cytosol)
   Genes: pagg:AL522_05395

13. N-[(R)-4'-Phosphopantothenoyl]-L-cysteine carboxy-lyase, EC 4.1.1.36
   (R)-4'-Phosphopantothenoyl-L-cysteine + H+ => CO2 + Phosphopantetheine  (cytosol)
   Genes: pagc:BEE12_06440

14. ATP:pantothenate 4-phosphotransferase
   PAN [extracellular] + H2O [cytosol] + ATP [cytosol] => ADP [cytosol] + Phosphate [cytosol] + H+ [cytosol] + PAN [cytosol]

15. ATP:pantothenate 4'-phosphotransferase, EC 2.7.1.33
   ATP + PAN <=> ADP + H+ + 4-phosphopantothenate  (cytosol)
   Genes: pagg:AL522_05395

16. (R)-4'-Phosphopantothenate:L-Cysteine Ligase, EC 6.3.2.5
   4-phosphopantothenate + CTP + L-Cysteine => PPi + CMP + 2 H+ + (R)-4'-Phosphopantothenoyl-L-cysteine  (cytosol)
   Genes: pagc:BEE12_06440

Genes: pva:Pvag_3110, pagg:AL522_07520, rub:GBA63_11955, pagc:BEE12_06020, pao:Pat9b_0651, ahg:AHOG_18560, fpp:FPB0191_00020, enl:A3UG_04310, ahm:TL08_17625, pao:Pat9b_2969, ebi:EbC_21390, sdz:Asd1617_00381, pagg:AL522_09155, plf:PANA5342_0956, pam:PANA_0961, pao:Pat9b_3837, apag:EIA51_08545, kln:LH22_18825, pagc:BEE12_05990, pagc:BEE12_10570, pstw:DSJ_02450, pagc:BEE12_06440, pagg:AL522_05395

Subsystem: Pantothenate and CoA biosynthesis